Organism: Shigella boydii CDC 3083-94. Proteins placed by automatic annotation (unreviewed entries).

Other members. Genes: nirB (SbBS512_E3741, B2U3H1)

Pathway: nitrate reduction (assimilation) (nitrogen metabolism) in Shigella boydii CDC 3083-94.
